Archaeal ribosomal proteins in Ammonifex degensii KC4

Genome GCF_000024605.1 (Clostridia); 2 of 33 orthologous groups present.

- Rpl7Ae, Ribosomal protein L7Ae (RNA K-turn-binding protein) (COG1358): ADEG_RS07720 (WP_015739502.1, 83 aa), ADEG_RS08385 (WP_211204558.1, 100 aa)
- RPL14A, Ribosomal protein L14E/L6E/L27E (COG2163): ADEG_RS07580 (WP_041458864.1, 100 aa)
Not found in this genome: RPP1A (COG2058), RPL13 (COG4352), RPL15A (COG1632), RPL18A (COG1727), RPL19A (COG2147), RPL20A (COG2157), RPL21A (COG2139), RPL24A (COG2075), RPL30E (COG1911), RPL31A (COG2097), Rpl32e (COG1717), RPL34A (COG2174), Rpl35A (COG2451), RPL43A (COG1997), RPL37A (COG2126), RPL39 (COG2167), RPL40A (COG1552), RPL42A (COG1631), RPS3A (COG1890), RPS4A (COG1471), RPS6A (COG2125), RPS8A (COG2007), RPS17A (COG1383), RPS19A (COG2238), RPS24A (COG2004), RPS25 (COG4901), RPS26B (COG4830), RPS27ae (COG1998), RPS27A (COG2051), RPS28A (COG2053), RPS30 (COG4919)
